Pyrimidine catabolism in Exiguobacterium marinum ERR2221224
Subsystem of AGORA2 Exiguobacterium marinum ERR2221224, a genome-scale metabolic model of Exiguobacterium marinum ERR2221224, version 2.01. It holds 9 reactions and 4 genes.

reaction | equation | compartment | EC | gene rule | PMID
NTD1: 5-Nucleotidase (dUMP) | dUMP + H2O => Deoxyuridine + phosphate | cytosol | 3.1.3.5, 3.1.3.89 | ERR2221224.contigs.RAST.CDS.2378 | -
NTD2: 5-Nucleotidase (UMP) | H2O + UMP => phosphate + Uridine | cytosol | 3.1.3.5 | ERR2221224.contigs.RAST.CDS.2378 | -
PYNP2r: Pyrimidine-Nucleoside Phosphorylase (Uracil) | phosphate + Uridine <=> alpha-D-Ribose 1-phosphate + uracil | cytosol | 2.4.2.2, 2.4.2.3 | ERR2221224.contigs.RAST.CDS.2842 | -
PYNP1r: pyrimidine nucleoside phosphorylase cytosine | cytosine + alpha-D-Ribose 1-phosphate <=> Cytidine + phosphate | cytosol | 2.4.2.2 | ERR2221224.contigs.RAST.CDS.2842 | -
CYTD: Cytidine Deaminase | Cytidine + H2O + H+ => Ammonium + Uridine | cytosol | 3.5.4.5 | ERR2221224.contigs.RAST.CDS.1759 or ERR2221224.contigs.RAST.CDS.719 | -
NTD3: 5-Nucleotidase (dCMP) | dCMP + H2O => Deoxycytidine + phosphate | cytosol | 3.1.3.5, 3.1.3.89 | ERR2221224.contigs.RAST.CDS.2378 | -
DCYTD: Deoxycytidine Deaminase | Deoxycytidine + H2O + H+ => Deoxyuridine + Ammonium | cytosol | 3.5.4.5 | ERR2221224.contigs.RAST.CDS.719 or ERR2221224.contigs.RAST.CDS.1759 | -
NTD4: 5-Nucleotidase (CMP) | CMP + H2O => Cytidine + phosphate | cytosol | 3.1.3.5, 3.1.3.91 | ERR2221224.contigs.RAST.CDS.2378 | -
NTD5: 5-Nucleotidase (dTMP) | dTMP + H2O => phosphate + Thymidine | cytosol | 3.1.3.35, 3.1.3.5, 3.1.3.89 | ERR2221224.contigs.RAST.CDS.2378 | -

Genes: ERR2221224.contigs.RAST.CDS.1759, ERR2221224.contigs.RAST.CDS.719, ERR2221224.contigs.RAST.CDS.2378, ERR2221224.contigs.RAST.CDS.2842